One subsystem of 74940 (GEMsforTrophicLevels), a genome-scale metabolic model of Oncorhynchus tshawytscha: 31 reactions and 41 genes.

1. HMR_8264, EC 2.4.1.65
   GDP-L-fucose + type I A glycolipid => fucacgalfucgalacglcgalgluside heparan sulfate + GDP + H+  (Golgi apparatus)
   Genes: ENSOTSG00005000308 or ENSOTSG00005006016 or ENSOTSG00005009487 or ENSOTSG00005009618 or ENSOTSG00005009619 or ENSOTSG00005009621 or ENSOTSG00005025715 or ENSOTSG00005029231 or LOC112250512 or ENSOTSG00005031752 or ENSOTSG00005035929 or LOC112265903 or ENSOTSG00005043576

2. HMR_8268, EC 2.4.1.65
   GDP-L-fucose + type I B glycolipid => fucgalfucgalacglcgalgluside heparan sulfate + GDP + H+  (Golgi apparatus)
   Genes: ENSOTSG00005000308 or ENSOTSG00005006016 or ENSOTSG00005009487 or ENSOTSG00005009618 or ENSOTSG00005009619 or ENSOTSG00005009621 or ENSOTSG00005025715 or ENSOTSG00005029231 or LOC112250512 or ENSOTSG00005031752 or ENSOTSG00005035929 or LOC112265903 or ENSOTSG00005043576

3. 3-Galactosyl-N-Acetylglucosaminide 4-Alpha-L-Fucosyltransferase, EC 2.4.1.65
   GDP-L-fucose + type I H glycolipid => GDP + glycolipid + H+  (Golgi apparatus)
   Genes: ENSOTSG00005000308 or ENSOTSG00005006016 or ENSOTSG00005009487 or ENSOTSG00005009618 or ENSOTSG00005009619 or ENSOTSG00005009621 or ENSOTSG00005025715 or ENSOTSG00005029231 or LOC112250512 or ENSOTSG00005031752 or ENSOTSG00005035929 or LOC112265903 or ENSOTSG00005043576

4. HMR_8275, EC 2.4.1.206
   LacCer pool + UDP-N-acetylglucosamine => H+ + lc3Cer + UDP  (Golgi apparatus)
   Genes: ENSOTSG00005003540 or ENSOTSG00005021538 or LOC112251035 or ENSOTSG00005042455

5. HMR_8276, EC 2.4.1.-
   lc3Cer + UDP-galactose => H+ + lc4Cer + UDP  (Golgi apparatus)
   Genes: ENSOTSG00005029156 or ENSOTSG00005034816

6. HMR_8318, EC 2.4.99.6
   CMP-N-acetylneuraminate + lc4Cer => acngalacglcgalgluside heparan sulfate + CMP + H+  (Golgi apparatus)
   Genes: LOC112265615 or LOC112251285 or ENSOTSG00005020605 or st3gal3b or LOC112260287 or ENSOTSG00005032472 or LOC112267189 or LOC112246643

7. HMR_8319
   acngalacglcgalgluside heparan sulfate + GDP-L-fucose => GDP + H+ + IV3Neu5Ac,III4Fuc-Lc4Cer  (Golgi apparatus)
   Genes: ENSOTSG00005000308 or ENSOTSG00005006016 or ENSOTSG00005009487 or ENSOTSG00005009618 or ENSOTSG00005009619 or ENSOTSG00005009621 or ENSOTSG00005025715 or ENSOTSG00005029231 or LOC112250512 or ENSOTSG00005031752 or ENSOTSG00005035929 or LOC112265903 or ENSOTSG00005043576

8. HMR_8277, EC 2.4.1.-
   lc3Cer + UDP-galactose => H+ + lactoneotetraosylceramide + UDP  (Golgi apparatus)
   Genes: ENSOTSG00005027197 or ENSOTSG00005035995

9. HMR_8278, EC 2.4.1.-
   lactoneotetraosylceramide + UDP-N-acetylglucosamine => H+ + nLc5Cer + UDP  (Golgi apparatus)
   Genes: LOC112265228 or LOC112230368 or LOC112261449

10. HMR_8279, EC 2.4.1.-
   nLc5Cer [Golgi apparatus] + UDP-galactose [Golgi apparatus] => H+ [Golgi apparatus] + nLc6Cer [cytosol] + UDP [Golgi apparatus]
   Genes: ENSOTSG00005027197 or ENSOTSG00005035995

11. UDP-GlcNac:Betagal Beta-1, 3-N-Acetylglucosaminyltransferase 3, Golgi Apparatus
   nLc5Cer + UDP-galactose => H+ + nLc6Cer + UDP  (Golgi apparatus)
   Genes: ENSOTSG00005027197 or ENSOTSG00005035995
   Evidence: PMID 10072769

12. HMR_8305
   nLc6Cer + UDP-N-acetylglucosamine => H+ + nLc7Cer + UDP  (Golgi apparatus)
   Genes: LOC112265228 or LOC112230368 or LOC112261449

13. HMR_8306, EC 2.4.1.-
   nLc7Cer + UDP-galactose => H+ + nLc8Cer + UDP  (Golgi apparatus)
   Genes: ENSOTSG00005027197 or ENSOTSG00005035995

14. HMR_8307, EC 2.4.1.-
   GDP-L-fucose + nLc8Cer => fucgalacglc13galacglcgal14acglcgalgluside heparan sulfate + GDP + H+  (Golgi apparatus)
   Genes: ENSOTSG00005000947 or ENSOTSG00005002485 or LOC112267801 or ENSOTSG00005004368 or ENSOTSG00005025585 or LOC112218062 or ENSOTSG00005042128

15. HMR_8308, EC 2.4.1.-
   fucgalacglc13galacglcgal14acglcgalgluside heparan sulfate + GDP-L-fucose => fucfucgalacglc13galacglcgal14acglcgalgluside heparan sulfate + GDP + H+  (Golgi apparatus)
   Genes: ENSOTSG00005000947 or ENSOTSG00005002485 or LOC112267801 or ENSOTSG00005004368 or ENSOTSG00005025585 or LOC112218062 or ENSOTSG00005042128

16. HMR_8309, EC 2.4.1.-
   fucfucgalacglc13galacglcgal14acglcgalgluside heparan sulfate + GDP-L-fucose => fucfucfucgalacglc13galacglcgal14acglcgalgluside heparan sulfate + GDP + H+  (Golgi apparatus)
   Genes: ENSOTSG00005000947 or ENSOTSG00005002485 or LOC112267801 or ENSOTSG00005004368 or ENSOTSG00005025585 or LOC112218062 or ENSOTSG00005042128

17. HMR_8332, EC 2.4.1.-
   GDP-L-fucose + nLc6Cer => GDP + H+ + V3Fuc-nLc6Cer  (Golgi apparatus)
   Genes: ENSOTSG00005000947 or ENSOTSG00005002485 or LOC112267801 or ENSOTSG00005004368 or ENSOTSG00005025585 or LOC112218062 or ENSOTSG00005042128

18. HMR_8333, EC 2.4.1.-
   GDP-L-fucose + V3Fuc-nLc6Cer => fucfuc132galacglcgal14acglcgalgluside heparan sulfate + GDP + H+  (Golgi apparatus)
   Genes: ENSOTSG00005000947 or ENSOTSG00005002485 or LOC112267801 or ENSOTSG00005004368 or ENSOTSG00005025585 or LOC112218062 or ENSOTSG00005042128

19. HMR_8334, EC 2.4.1.-
   GDP-L-fucose + nLc6Cer => GDP + H+ + III3Fuc-nLc6Cer  (Golgi apparatus)
   Genes: ENSOTSG00005000947 or ENSOTSG00005002485 or LOC112267801 or ENSOTSG00005004368 or ENSOTSG00005025585 or LOC112218062 or ENSOTSG00005042128

20. HMR_8322, EC 2.4.1.-
   GDP-L-fucose + lactoneotetraosylceramide => GDP + H+ + lacto-N-fucopentaosyl-III-ceramide  (Golgi apparatus)
   Genes: ENSOTSG00005000947 or ENSOTSG00005002485 or LOC112267801 or ENSOTSG00005004368 or ENSOTSG00005025585 or LOC112218062 or ENSOTSG00005042128

21. HMR_8285, EC 2.4.1.-
   acgalfuc12gal14acglcgalgluside heparan sulfate + UDP-galactose => galacgalfuc12gal14acglcgalgluside heparan sulfate + H+ + UDP  (Golgi apparatus)
   Genes: ENSOTSG00005027197 or ENSOTSG00005035995

22. HMR 8287, EC 2.4.1.-
   GDP-L-fucose + type II H glycolipid => GDP + glycolipid + H+  (Golgi apparatus)
   Genes: ENSOTSG00005000947 or ENSOTSG00005002485 or LOC112267801 or ENSOTSG00005004368 or ENSOTSG00005025585 or LOC112218062 or ENSOTSG00005042128

23. HMR_8293, EC 2.4.1.-
   acgalfucgalacglcgal14acglcgalgluside heparan sulfate + UDP-galactose => galacgalfucgalacglcgal14acglcgalgluside heparan sulfate + H+ + UDP  (Golgi apparatus)
   Genes: ENSOTSG00005027197 or ENSOTSG00005035995

24. HMR_8317, EC 2.4.1.-
   G00077 [Golgi apparatus] + UDP-galactose [Golgi apparatus] => H+ [cytosol] + iso-nLc8Cer [cytosol] + UDP [Golgi apparatus]
   Genes: ENSOTSG00005027197 or ENSOTSG00005035995

25. HMR_8326, EC 2.4.1.-
   GDP-L-fucose + sialyl-3-paragloboside => GDP + H+ + IV3NeuAc,III3Fuc-nLc4Cer  (Golgi apparatus)
   Genes: ENSOTSG00005000947 or ENSOTSG00005002485 or LOC112267801 or ENSOTSG00005004368 or ENSOTSG00005025585 or LOC112218062 or ENSOTSG00005042128

26. HMR_8327, EC 2.4.99.-
   CMP-N-acetylneuraminate + sialyl-3-paragloboside => 3,8-LD1 + CMP + H+  (Golgi apparatus)
   Genes: st8sia5 or LOC112230918

27. HMR_8330, EC 2.4.1.-
   GDP-L-fucose + VI2Fuc-nLc6 => fucfucgalacglcgal14acglcgalgluside heparan sulfate + GDP + H+  (Golgi apparatus)
   Genes: ENSOTSG00005000947 or ENSOTSG00005002485 or LOC112267801 or ENSOTSG00005004368 or ENSOTSG00005025585 or LOC112218062 or ENSOTSG00005042128

28. HMR_8331, EC 2.4.1.-
   fucfucgalacglcgal14acglcgalgluside heparan sulfate + GDP-L-fucose => fucfucfucgalacglcgal14acglcgalgluside heparan sulfate + GDP + H+  (Golgi apparatus)
   Genes: ENSOTSG00005000947 or ENSOTSG00005002485 or LOC112267801 or ENSOTSG00005004368 or ENSOTSG00005025585 or LOC112218062 or ENSOTSG00005042128

29. UDP-GlcNac:Betagal Beta-1, 3-N-Acetylglucosaminyltransferase 3, Golgi Apparatus
   G00077 + UDP-galactose => H+ + UDP + I-Antigen  (Golgi apparatus)
   Genes: ENSOTSG00005027197 or ENSOTSG00005035995
   Evidence: PMID 10072769

30. Fucosyltransferase 3 (Galactoside 3 (4)-L-Fucosyltransferase, Lewis Blood Group Included) 1, EC 2.4.1.65
   GDP-L-fucose + type I H glycolipid => GDP + H+ + Leb Glycolipid  (Golgi apparatus)
   Genes: ENSOTSG00005000308 or ENSOTSG00005006016 or ENSOTSG00005009487 or ENSOTSG00005009618 or ENSOTSG00005009619 or ENSOTSG00005009621 or ENSOTSG00005025715 or ENSOTSG00005029231 or LOC112250512 or ENSOTSG00005031752 or ENSOTSG00005035929 or LOC112265903 or ENSOTSG00005043576
   Evidence: PMID 12424536, 12493760, 1977660

31. Alpha- (1, 3)-Fucosyltransferase, EC 2.4.1.152
   GDP-L-fucose + type II H glycolipid => GDP + H+ + Ley Glycolipid  (Golgi apparatus)
   Genes: ENSOTSG00005000947 or ENSOTSG00005002485 or LOC112267801 or ENSOTSG00005004368 or ENSOTSG00005025585 or LOC112218062 or ENSOTSG00005042128
   Evidence: PMID 10386598

Subsystem: Blood group biosynthesis